# Taurine and hypotaurine metabolism - Caldicellulosiruptor acetigenus 6A
KEGG pathway clc00430
Organism: Caldicellulosiruptor acetigenus 6A (Prokaryotes > Bacteria > other Bacillota > Caldicellulosiruptor)
Projected from a reference pathway through KEGG orthologs, so not all of it need apply to this organism.
Class: Metabolism > Metabolism of other amino acids

## Phosphate acetyltransferase-acetate kinase pathway, acetyl-CoA => acetate (module M00579, complete in this genome)
1. Acetyl-CoA <=> Acetyl phosphate. Acetyl-CoA + Orthophosphate <=> CoA + Acetyl phosphate (R00230, EC 2.3.1.8). Catalysed by phosphate acetyltransferase: Calla_0868.
2. Acetyl phosphate <=> Acetate. ATP + Acetate <=> ADP + Acetyl phosphate (R00315, EC 2.7.2.1). Catalysed by acetate kinase: Calla_0867.

## Modules complete in this genome
- Phosphate acetyltransferase-acetate kinase pathway, acetyl-CoA => acetate (M00579)
